A KEGG organism pathway
Organism: Carassius gibelio (silver crucian carp) (Eukaryotes > Animals > Fishes > Cypriniformes)
Genes are placed on KEGG's reference pathway by orthology. The organism may not use every step.

Genes:
* psma1 (127947407): proteasome subunit alpha type-1 [K02725; EC 3.4.25.1]
* 127938371: proteasome subunit alpha type-6 isoform X1 [K02730; EC 3.4.25.1]
* psma6l (127972302): proteasome 20S subunit alpha 6, like [K02730; EC 3.4.25.1]
* psma6b (127984561): proteasome subunit alpha type-6 [K02730; EC 3.4.25.1]
* 128029121: proteasome subunit alpha type-6-like [K02730; EC 3.4.25.1]
* 128031755: proteasome subunit alpha type-6-like [K02730; EC 3.4.25.1]
* 127969656: proteasome subunit beta type-1-A [K02732; EC 3.4.25.1]
* psmb3 (127959470): proteasome subunit beta type-3 [K02735; EC 3.4.25.1]
* 128011054: proteasome subunit beta type-6-like [K02738; EC 3.4.25.1]
* 127941983: proteasome subunit beta type-7-like isoform X1 [K02739; EC 3.4.25.1]
* 127986121: proteasome subunit beta type-7-like isoform X1 [K02739; EC 3.4.25.1]
* psmb9a (127935755): 20S proteasome subunit beta 9 [K02741; EC 3.4.25.1]
* 127972654: 26S proteasome non-ATPase regulatory subunit 2 [K03028]
* 127968656: 26S proteasome non-ATPase regulatory subunit 14 [K03030]
* 128022453: 26S proteasome non-ATPase regulatory subunit 14 [K03030]
* psmd8 (127977853): 26S proteasome non-ATPase regulatory subunit 8 [K03031]
* 127979060: 26S proteasome non-ATPase regulatory subunit 3-like [K03033]
* 127975385: 26S proteasome regulatory subunit 7 [K03061]
* 127984529: 26S proteasome regulatory subunit 4-like [K03062]
* 127938391: 26S proteasome regulatory subunit 10B-like [K03064]
* psmc6 (127983980): 26S proteasome regulatory subunit 10B [K03064]
* 128016823: 26S proteasome regulatory subunit 6A-B [K03065]
* 127969257: 26S proteasome regulatory subunit 8-like [K03066]
* 127956722: interferon gamma 1-like [K04687]
* 127970345: interferon gamma 1 isoform X1 [K04687]
* 127968951: proteasome activator complex subunit 3-like [K06698]
* 128025316: proteasome activator complex subunit 3-like [K06698]
* 128025250: proteasome activator complex subunit 4B isoform X1 [K06699]
* 127959062: proteasome inhibitor PI31 subunit-like [K06700]
* 128015962: proteasome inhibitor PI31 subunit-like [K06700]
* 127934068: 26S proteasome complex subunit SEM1 [K10881]
* 127934882: 26S proteasome complex subunit SEM1 [K10881]
* 127945967: 26S proteasome complex subunit SEM1 [K10881]
* 127979388: 26S proteasome complex subunit SEM1 [K10881]
* 128027015: 26S proteasome complex subunit SEM1 [K10881]
* pomp (127986218): proteasome maturation protein [K11599]

This pathway is Proteasome - Carassius gibelio (silver crucian carp).
KEGG pathway cgib03050
Class: Genetic Information Processing > Folding, sorting and degradation
